EMBL GEMs Cellulomonas fimi ATCC 484: Mannan Metabolism
Organism: Cellulomonas fimi ATCC 484
3 reactions and 1 gene.
The model file names no subsystems; reactions are grouped by the subsystem or pathway that their identifiers have in BiGG, VMH, KEGG or MetaCyc, so a group may be only a fragment of its pathway.

1. Mannase
   H2O + Mannotetraose → D-Mannose + Mannotriose (beta-1,4)  (cytosol)
   Genes: WP_013771920.1

2. Mannase
   H2O + Mannotriose (beta-1,4) → D-Mannose + Mannobiose (beta-1,4)  (cytosol)
   Genes: WP_013771920.1

3. Mannase
   H2O + Mannobiose (beta-1,4) → 2 D-Mannose  (cytosol)
   Genes: WP_013771920.1